Porphyrin and chlorophyll metabolism in Plasmodium vivax (strain Salvador I)
Subsystem of Path2Models BMID000000140658, a genome-scale metabolic model of Plasmodium vivax (strain Salvador I). It holds 14 reactions and 13 genes.
The model assigns no subsystems; reactions are grouped by the KEGG pathway of their KEGG reaction, so a group may be only a fragment of its pathway. Arrows are two-way because the pipeline did not curate directions.

reaction | equation | compartment | EC | gene rule | PMID
succinyl-CoA:glycine C-succinyltransferase (decarboxylating) | H(+) + glycine + succinyl-CoA(5-) ⇌ CoA + CO(2) + 5-aminolevulinate | intracellular | 2.3.1.37 | PVX_101195 | -
5-aminolevulinate hydro-lyase (adding 5-aminolevulinate and cyclizing; porphobilinogen-forming) | H(+) + 2 H2O + porphobilinogen(1-) ⇌ 2 5-aminolevulinate | intracellular | 4.2.1.24 | PVX_118480 | -
Coproporphyrinogen:oxygen oxidoreductase(decarboxylating) | 2 H(+) + dioxygen + coproporphyrinogen III(4-) ⇌ 2 CO(2) + 2 H2O + protoporphyrinogen(2-) | intracellular | 1.3.3.3 | PVX_092725 | -
Uroporphyrinogen-III carboxy-lyase | 4 H(+) + uroporphyrinogen III(8-) ⇌ 4 CO(2) + coproporphyrinogen III(4-) | intracellular | 4.1.1.37 | PVX_113530 | -
Uroporphyrinogen I carboxy-lyase | 4 H(+) + uroporphyrinogen I ⇌ 4 CO(2) + coproporphyrinogen I | intracellular | 4.1.1.37 | PVX_113530 | -
coproporphyrinogen-III:S-adenosyl-L-methionine oxidoreductase(decarboxylating) | 2 CO(2) + 2 5'-deoxyadenosine + protoporphyrinogen(2-) + 2 L-methionine zwitterion ⇌ 2 S-adenosyl-L-methionine + coproporphyrinogen III(4-) | intracellular | 1.3.99.22 | PVX_092725 | -
protoporphyrinogen-IX:oxygen oxidoreductase | 3 hydrogen peroxide + Protoporphyrin ⇌ protoporphyrinogen(2-) + 3 dioxygen | intracellular | 1.3.3.4 | PVX_111315 | -
protoporphyrinogen IX:menaquinone oxidoreductase | Protoporphyrin + 3 Menaquinol ⇌ protoporphyrinogen(2-) + 3 Menaquinone | intracellular | 1.3.5.3 | PVX_111315 | -
Cytochrome c apocytochrome-c-lyase | holocytochrome c ⇌ heme b + Apocytochrome c | intracellular | 4.4.1.17 | PVX_084225 or PVX_123860 | -
protoheme IX farnesyltransferase | H2O + heme b + Farnesyl diphosphate ⇌ diphosphate(3-) + ferroheme o | intracellular | 2.5.1.- | PVX_080280 | -
R07412 | ferroheme o ⇌ heme a | intracellular | - | PVX_084785 | -
L-glutamate:tRNA(Glu) ligase (AMP-forming) | ATP + L-glutamate + tRNA(Glu) ⇌ diphosphate(3-) + AMP + L-glutamyl-tRNA(Glu) | intracellular | 6.1.1.17, 6.1.1.24 | PVX_083355 or PVX_114835 | -
protoheme ferro-lyase (protoporphyrin-forming) | 2 H(+) + heme b ⇌ Fe(2+) + Protoporphyrin | intracellular | 4.99.1.1 | PVX_115205 | -
porphobilinogen:(4-[2-carboxyethyl]-3-[carboxymethyl]pyrrol-2-yl)methyltransferase (hydrolysing) | H2O + 4 porphobilinogen(1-) ⇌ 4 NH4(+) + preuroporphyrinogen(8-) | intracellular | 2.5.1.61, 4.2.1.24, 4.3.1.8 | PVX_084510 | -

Genes: PVX_101195, PVX_092725, PVX_084225, PVX_123860, PVX_080280, PVX_115205, PVX_111315, PVX_113530, PVX_084510, PVX_118480, PVX_083355, PVX_114835, PVX_084785